Organism: Spirodela polyrhiza
Source: MapMan bin assignment (PLAZA 5.0)

Genes assigned to this bin (1):
- Spipo23G0025300

MapMan bin: Vesicle trafficking > post-Golgi trafficking > vesicle tethering > RAB5-RAB7-dependent pathway > MON1-CCZ1 RAB7 nucleotide exchange factor complex > component MON1/SAND
Identifier: 22.3.4.5.5.1
Parent bin: Vesicle trafficking > post-Golgi trafficking > vesicle tethering > RAB5-RAB7-dependent pathway > MON1-CCZ1 RAB7 nucleotide exchange factor complex
